Malonyl-CoA biosynthesis in Halomonas nitroreducens

Class: Lipid metabolism. Proteins placed by automatic annotation (unreviewed entries).

Sub-pathway: malonyl-CoA from acetyl-CoA
Step 1 of 1: biotin carboxylase (EC 6.3.4.14). Genes: accC (EKG36_06755, A0A3S0K4E5)
  N(6)-biotinyl-L-lysyl-[protein] + hydrogencarbonate + ATP = N(6)-carboxybiotinyl-L-lysyl-[protein] + ADP + phosphate + H(+) [RHEA:13501]
Step 1 of 1: acetyl-CoA carboxytransferase (EC 2.1.3.15). Genes: accD (EKG36_07325, A0A3S0HUJ3), accA (EKG36_10870, A0A431V2Z5)
  N(6)-carboxybiotinyl-L-lysyl-[protein] + acetyl-CoA = N(6)-biotinyl-L-lysyl-[protein] + malonyl-CoA [RHEA:54728]
